Type IV secretion system in Halalkalibacter krulwichiae AM31D

Genome GCF_002109385.1 (Bacilli); 1 of 18 orthologous groups present.

- TraF, Type IV secretion/DNA transfer system protease TraF (COG4959): BkAM31D_RS11480 (WP_066149210.1, 203 aa)
Not found in this genome: VirB1 (COG6031), VirB2 (COG3838), VirB3 (COG3702), VirB4 (COG3451), VirB5 (COG6032), VirB6 (COG3704), VirB7 (COG6033), VirB8 (COG3736), VirB9 (COG3504), VirB10 (COG2948), VirB11 (COG0630), VirD2 (COG3843), VirD4 (COG3505), VirJ (COG3946), TrbD (COG5268), TrbF (COG3701), TrbL (COG3846)
